# Amino sugar and nucleotide sugar metabolism - Streptomyces albireticuli
KEGG pathway salj00520
Organism: Streptomyces albireticuli (Prokaryotes > Bacteria > Actinomycetota > Streptomyces)
The steps and any description are KEGG's general ones. This genome's genes are matched to them by orthology.
Class: Metabolism > Glycan biosynthesis and metabolism

## UDP-MurNAc biosynthesis, Fru-6P => UDP-MurNAc (module M00995, complete in this genome)
(1) D-Fructose 6-phosphate => D-Glucosamine 6-phosphate. L-Glutamine + D-Fructose 6-phosphate <=> L-Glutamate + D-Glucosamine 6-phosphate (R00768, EC 2.6.1.16). Catalysed by glutamine---fructose-6-phosphate transaminase (isomerizing): SMD11_1927, SMD11_2298, SMD11_3873, SMD11_4394.
(2) D-Glucosamine 6-phosphate <=> alpha-D-Glucosamine 1-phosphate. alpha-D-Glucosamine 1-phosphate <=> D-Glucosamine 6-phosphate (R02060, EC 5.4.2.10). Catalysed by phosphoglucosamine mutase: glmM (SMD11_3869).
(3) alpha-D-Glucosamine 1-phosphate => N-Acetyl-alpha-D-glucosamine 1-phosphate. Acetyl-CoA + alpha-D-Glucosamine 1-phosphate <=> CoA + N-Acetyl-alpha-D-glucosamine 1-phosphate (R05332, EC 2.3.1.157). Catalysed by bifunctional UDP-N-acetylglucosamine pyrophosphorylase / glucosamine-1-phosphate N-acetyltransferase: glmU (SMD11_4089).
(4) N-Acetyl-alpha-D-glucosamine 1-phosphate => UDP-N-acetyl-alpha-D-glucosamine. UTP + N-Acetyl-alpha-D-glucosamine 1-phosphate <=> Diphosphate + UDP-N-acetyl-alpha-D-glucosamine (R00416, EC 2.7.7.23). Catalysed by bifunctional UDP-N-acetylglucosamine pyrophosphorylase / glucosamine-1-phosphate N-acetyltransferase: glmU.
(5) UDP-N-acetyl-alpha-D-glucosamine => UDP-N-acetyl-3-(1-carboxyvinyl)-D-glucosamine. Phosphoenolpyruvate + UDP-N-acetyl-alpha-D-glucosamine <=> UDP-N-acetyl-3-(1-carboxyvinyl)-D-glucosamine + Orthophosphate (R00660, EC 2.5.1.7). Catalysed by UDP-N-acetylglucosamine 1-carboxyvinyltransferase: murA (SMD11_1564), murA (SMD11_4255), murA (SMD11_6385).
(6) UDP-N-acetyl-3-(1-carboxyvinyl)-D-glucosamine => UDP-N-acetylmuramate. UDP-N-acetylmuramate + NAD+ <=> UDP-N-acetyl-3-(1-carboxyvinyl)-D-glucosamine + NADH + H+ (R03191, EC 1.3.1.98). Catalysed by UDP-N-acetylmuramate dehydrogenase: murB (SMD11_3813). Alternatively: UDP-N-acetylmuramate + NADP+ <=> UDP-N-acetyl-3-(1-carboxyvinyl)-D-glucosamine + NADPH + H+ (R03192, EC 1.3.1.98). Catalysed by UDP-N-acetylmuramate dehydrogenase: murB.

## GDP-D-Rha4N biosynthesis, Fru-6P => GDP-D-Rha4N (module M01006, complete in this genome)
(1) D-Fructose 6-phosphate <=> D-Mannose 6-phosphate. D-Mannose 6-phosphate <=> D-Fructose 6-phosphate (R00772, EC 5.3.1.8). Catalysed by mannose-6-phosphate isomerase: SMD11_4199.
(2) D-Mannose 6-phosphate <=> D-Mannose 1-phosphate (R01818, EC 5.4.2.8). Catalysed by phosphomannomutase: manB (SMD11_2583), manB (SMD11_4196); mannose-1-phosphate guanylyltransferase / phosphomannomutase: SMD11_5708.
(3) D-Mannose 1-phosphate <=> GDP-mannose. GTP + D-Mannose 1-phosphate <=> Diphosphate + GDP-mannose (R00885, EC 2.7.7.13). Catalysed by mannose-1-phosphate guanylyltransferase: SMD11_4186, SMD11_4224; mannose-1-phosphate guanylyltransferase / phosphomannomutase: SMD11_5708.
(4) GDP-mannose => GDP-4-dehydro-6-deoxy-D-mannose. GDP-mannose <=> GDP-4-dehydro-6-deoxy-D-mannose + H2O (R00888, EC 4.2.1.47). Catalysed by GDPmannose 4,6-dehydratase: gmd (SMD11_6566).
(5) GDP-4-dehydro-6-deoxy-D-mannose => GDP-4-amino-4,6-dideoxy-alpha-D-mannose. GDP-4-amino-4,6-dideoxy-alpha-D-mannose + 2-Oxoglutarate <=> GDP-4-dehydro-6-deoxy-D-mannose + L-Glutamate (R10460, EC 2.6.1.102). Catalysed by perosamine synthetase: per (SMD11_6577).

## UDP-Gal biosynthesis, Gal => UDP-Gal (module M00554, complete in this genome)
(1) alpha-D-Galactose => alpha-D-Galactose 1-phosphate. ATP + alpha-D-Galactose <=> ADP + alpha-D-Galactose 1-phosphate (R01092, EC 2.7.1.6). Catalysed by galactokinase: galK (SMD11_4079).
(2) alpha-D-Galactose 1-phosphate <=> UDP-alpha-D-galactose. UDP-glucose + alpha-D-Galactose 1-phosphate <=> D-Glucose 1-phosphate + UDP-alpha-D-galactose (R00955, EC 2.7.7.12). Catalysed by UDPglucose--hexose-1-phosphate uridylyltransferase: galT (SMD11_4077).

## UDP-Glc biosynthesis, Glc => UDP-Glc (module M00549, partly present)
(1) alpha-D-Glucose => alpha-D-Glucose 6-phosphate. ATP + alpha-D-Glucose <=> ADP + alpha-D-Glucose 6-phosphate (R01786, EC 2.7.1.2). Catalysed by glucokinase: glk (SMD11_0655), glk (SMD11_1407), glk (SMD11_2848), glk (SMD11_4929). Alternatively: Polyphosphate + alpha-D-Glucose <=> Polyphosphate + alpha-D-Glucose 6-phosphate (R02189, EC 2.7.1.63). Catalysed by polyphosphate glucokinase: ppgK (SMD11_2472).
(2) alpha-D-Glucose 6-phosphate <=> D-Glucose 1-phosphate. Reaction R00959. No gene is listed for this step.
(3) D-Glucose 1-phosphate <=> UDP-glucose. UTP + D-Glucose 1-phosphate <=> Diphosphate + UDP-glucose (R00289, EC 2.7.7.9). Catalysed by UTP--glucose-1-phosphate uridylyltransferase: SMD11_4025.

## Further reactions
UDP-glucose => UDP-glucuronate. UDP-glucose + H2O + 2 NAD+ <=> UDP-glucuronate + 2 NADH + 2 H+ (R00286, EC 1.1.1.22). Catalysed by UDPglucose 6-dehydrogenase: SMD11_4174, SMD11_6452.
UDP-glucose <=> UDP-alpha-D-galactose (R00291, EC 5.1.3.2). Catalysed by UDP-glucose 4-epimerase: galE (SMD11_1110), galE (SMD11_3703), galE (SMD11_4078).
D-Glucosamine 6-phosphate => D-Fructose 6-phosphate. D-Glucosamine 6-phosphate + H2O <=> D-Fructose 6-phosphate + Ammonia (R00765, EC 3.5.99.6). Catalysed by glucosamine-6-phosphate deaminase: nagB (SMD11_2299).
UDP-N-acetyl-alpha-D-glucosamine <=> UDP-N-acetyl-D-mannosamine (R00420, EC 5.1.3.14). Catalysed by UDP-N-acetylglucosamine 2-epimerase (non-hydrolysing): wecB (SMD11_4527), wecB (SMD11_5026).
Chitin => N-Acetyl-D-glucosamine. Chitin + H2O <=> N-Acetyl-D-glucosamine + Chitin (R01206, EC 3.2.1.14). Catalysed by chitinase: SMD11_2201, SMD11_5576, SMD11_5646.
N-Acetyl-D-glucosamine 6-phosphate => D-Glucosamine 6-phosphate. N-Acetyl-D-glucosamine 6-phosphate + H2O <=> D-Glucosamine 6-phosphate + Acetate (R02059, EC 3.5.1.25). Catalysed by N-acetylglucosamine-6-phosphate deacetylase: SMD11_2849.
N-Acetyl-D-glucosamine => N-Acetyl-D-glucosamine 6-phosphate. Protein N(pi)-phospho-L-histidine + N-Acetyl-D-glucosamine <=> Protein histidine + N-Acetyl-D-glucosamine 6-phosphate (R05199, EC 2.7.1.193). Catalysed by sugar PTS system EIIA component: SMD11_5703; N-acetylglucosamine PTS system EIICBA or EIICB component: SMD11_4301, SMD11_4302.
Chitosan => D-Glucosaminide. Chitosan + H2O <=> D-Glucosaminide + Chitosan (R02833, EC 3.2.1.132). Catalysed by chitosanase: csn (SMD11_1083).
Chitin => Chitobiose. Chitin + H2O <=> Chitobiose + Chitin (R02334, EC 3.2.1.14). Catalysed by chitinase: SMD11_2201, SMD11_5576, SMD11_5646.
Chitobiose => N-Acetyl-D-glucosamine. Chitobiose + H2O <=> 2 N-Acetyl-D-glucosamine (R00022, EC 3.2.1.52). Catalysed by beta-N-acetylhexosaminidase: SMD11_2300; hexosaminidase: SMD11_2659, SMD11_4261, SMD11_4397.
N-Acetylmuramic acid 6-phosphate <=> N-Acetyl-D-glucosamine 6-phosphate. (R)-Lactate + N-Acetyl-D-glucosamine 6-phosphate <=> N-Acetylmuramic acid 6-phosphate + H2O (R08555, EC 4.2.1.126). Catalysed by N-acetylmuramic acid 6-phosphate etherase: murQ (SMD11_2835).
N-Acetylmuramate => N-Acetylmuramic acid 6-phosphate. N-Acetylmuramate + Protein N(pi)-phospho-L-histidine <=> N-Acetylmuramic acid 6-phosphate + Protein histidine (R08559, EC 2.7.1.192). Catalysed by sugar PTS system EIIA component: SMD11_5703.
alpha-D-Glucose 6-phosphate <=> beta-D-Fructose 6-phosphate (R02740, EC 5.3.1.9). Catalysed by glucose-6-phosphate isomerase: SMD11_5096.
alpha-D-Glucose 6-phosphate <=> D-Fructose 6-phosphate (R13199, EC 5.3.1.9). Catalysed by glucose-6-phosphate isomerase: SMD11_5096.
D-Glucose 1-phosphate => dTDP-glucose. dTTP + D-Glucose 1-phosphate <=> Diphosphate + dTDP-glucose (R02328, EC 2.7.7.24). Catalysed by glucose-1-phosphate thymidylyltransferase: SMD11_1660.
D-Fructose => D-Fructose 6-phosphate. ATP + D-Fructose <=> ADP + D-Fructose 6-phosphate (R00760, EC 2.7.1.4). Catalysed by fructokinase: SMD11_5081.
D-Glucose => alpha-D-Glucose 6-phosphate. Protein N(pi)-phospho-L-histidine + D-Glucose <=> Protein histidine + alpha-D-Glucose 6-phosphate (R02738, EC 2.7.1.199). Catalysed by sugar PTS system EIIA component: SMD11_5703.

## Modules complete in this genome
UDP-Gal biosynthesis, Gal => UDP-Gal (M00554)
UDP-GlcNAc biosynthesis, prokaryotes, Fru-6P => UDP-GlcNAc (M00909)
UDP-MurNAc biosynthesis, Fru-6P => UDP-MurNAc (M00995)
GDP-D-Rha4N biosynthesis, Fru-6P => GDP-D-Rha4N (M01006)
GDP-Man biosynthesis, Fru-6P => GDP-Man (M01000)
